# Multi-process regulation > programmed cell death > GILP regulator protein

Organism: Arabidopsis thaliana
Source: MapMan bin assignment (Mercator4 X4, Ensembl Plants 39)

Genes assigned to this bin (1):
- GILP (GSH-induced LITAF domain protein)

Identifier: 27.5.2
Parent bin: Multi-process regulation > programmed cell death
